MapMan bin: Protein homeostasis > ubiquitin-proteasome system > N-degron pathways > Arg/N-degron pathway > N-terminal modification > Nt-glutamine amidase (NTAQ)
Species: Triticum turgidum
Database: MapMan bin assignment (PLAZA 5.0)
Identifier: 19.2.1.2.1.3
Parent bin: Protein homeostasis > ubiquitin-proteasome system > N-degron pathways > Arg/N-degron pathway > N-terminal modification

Genes assigned to this bin (3):
- TRITD1Av1G156210
- TRITD1Bv1G142660
- TRITD1Bv1G200330
